Organism: Panicum hallii
Source: MapMan bin assignment (PLAZA 5.0)

Genes assigned to this bin (3):
- Pahal.6G015100
- Pahal.6G015200
- Pahal.2G420200

MapMan bin: Protein biosynthesis > ribosome biogenesis > small ribosomal subunit (SSU) > SSU proteome > component RPS13
Identifier: 17.1.3.1.14
Parent bin: Protein biosynthesis > ribosome biogenesis > small ribosomal subunit (SSU) > SSU proteome
